Organism: Amborella trichopoda
Source: MapMan bin assignment (PLAZA 5.0)

Genes assigned to this bin (1):
- ATR1153G094

MapMan bin: External stimuli response > temperature > heat response > cytosolic chaperone (Hsp101)
Identifier: 26.4.2.3
Parent bin: External stimuli response > temperature > heat response
